Pathway: Homologous recombination - Microbacterium plantarum
KEGG pathway mpln03440
Organism: Microbacterium plantarum (Prokaryotes > Bacteria > Actinomycetota > Microbacterium)
Projected from a reference pathway through KEGG orthologs, so not all of it need apply to this organism.
Only part of this genome's gene assignments is listed here.
Class: Genetic Information Processing > Replication and repair

Genes
- ruvC (VC184_06265): crossover junction endodeoxyribonuclease RuvC [K01159; EC 3.1.21.10]
- dnaB (VC184_16065): replicative DNA helicase [K02314; EC 5.6.2.3]
- dnaG (VC184_05865): DNA primase [K02316; EC 2.7.7.101]
- polA (VC184_07980): DNA polymerase I [K02335; EC 2.7.7.7]
- dnaE (VC184_05465): DNA polymerase III subunit alpha [K02337; EC 2.7.7.7]
- dnaN (VC184_00010): DNA polymerase III subunit beta [K02338; EC 2.7.7.7]
- VC184_08520: exonuclease domain-containing protein [K02342; EC 2.7.7.7]
- VC184_04545: DNA polymerase III subunit gamma and tau [K02343; EC 2.7.7.7]
- ruvA (VC184_06270): Holliday junction branch migration protein RuvA [K03550]
- ruvB (VC184_06275): holliday junction DNA helicase RuvB [K03551; EC 5.6.2.4]
- recA (VC184_04795): recombination protein RecA [K03553]
- recO (VC184_05835): DNA repair protein RecO (recombination protein O) [K03584]
- recF (VC184_00015): DNA replication and repair protein RecF [K03629]
- recN (VC184_13060): DNA repair protein RecN (Recombination protein N) [K03631]
- recQ (VC184_01200): DNA helicase RecQ [K03654; EC 5.6.2.4]
- VC184_08080: primosomal protein N' [K04066; EC 5.6.2.4]
